MapMan bin: Multi-process regulation > ppGpp (hyperphosphorylated guanylate) signalling > bifunctional ppGpp synthetase and hydrolase (RSH)
Species: Brachypodium distachyon
Database: MapMan bin assignment (PLAZA 5.0)
Identifier: 27.13.2
Parent bin: Multi-process regulation > ppGpp (hyperphosphorylated guanylate) signalling

Genes assigned to this bin (2):
- LOC100823082 (probable GTP diphosphokinase RSH2, chloroplastic)
- LOC100834052 (probable GTP diphosphokinase RSH3, chloroplastic)
